Pathway: Tropane, piperidine and pyridine alkaloid biosynthesis - Bacteroides mucinivorans CG01
KEGG pathway bmuc00960
Organism: Bacteroides mucinivorans CG01
The steps and any description are KEGG's general ones. This genome's genes are matched to them by orthology.
Only part of this genome's gene assignments is listed here.
Class: Metabolism > Biosynthesis of other secondary metabolites

[Reactions]
L-Phenylalanine <=> Phenylpyruvate. L-Phenylalanine + 2-Oxoglutarate <=> Phenylpyruvate + L-Glutamate (R00694, EC 2.6.1.9). Catalysed by histidinol-phosphate aminotransferase: hisC (VCM39_14365).
